Organism: Eucalyptus grandis
Source: MapMan bin assignment (MapMan 3, Phytozome 201)

Genes assigned to this bin (1):
- acetylsalicylate

MapMan bin: secondary metabolism > unspecified
Identifier: 16.99.1003
Parent bin: secondary metabolism > unspecified
